Osmoregulated periplasmic glucan (OPG) biosynthesis in Allobosea caraganae

Class: Glycan metabolism. Proteins placed by automatic annotation (unreviewed entries).

Other members. Genes: DWE98_28935 (A0A370KX87), DWE98_18580 (A0A370L2K8), DWE98_15030 (A0A370L5F5), opgG (DWE98_07365, A0A370L9B7), DWE98_06260 (A0A370LA40)
